Sulfur metabolism in Pseudarthrobacter phenanthrenivorans Sphe3
Subsystem of EMBL GEMs Pseudarthrobacter phenanthrenivorans Sphe3, a genome-scale metabolic model of Pseudarthrobacter phenanthrenivorans Sphe3. It holds 5 reactions and 4 genes.
The model file names no subsystems; reactions are grouped by the subsystem or pathway that their identifiers have in BiGG, VMH, KEGG or MetaCyc, so a group may be only a fragment of its pathway.

- Reduced FMN + O2 + Taurine => Aminoacetaldehyde + FMN + H+ + H2O + Sulfite in the cytosol. FMNH2 dependent monooxygenase, encoded by WP_041652396.1.
- Aminoacetaldehyde + H2O + NAD+ => Glycine + 2 H+ + NADH in the cytosol. Aminoacetaldehyde oxidation, encoded by WP_013601923.1.
- 2 Reduced glutathione + Thiosulfate <=> Oxidized glutathione + Hydrogen sulfide + Sulfite in the cytosol. Thiosulfate Reductase (EC 2.8.1.3), no gene assigned.
- H2O + Bimane conjugated mycothiol (mtb) => 1D-myo-inositol 2-deoxy-D-glucopyranoside + Acetyl-cystine-bimane in the cytosol. MSHAMID, encoded by WP_013600320.1.
- Acetyl-CoA + Cys-1D-myo-inositol 2-deoxy-D-glucopyranoside => CoA + Mycothiol (reduced) in the cytosol. Mycothiol synthase, encoded by WP_013601863.1.

Genes: WP_013601923.1, WP_041652396.1, WP_013600320.1, WP_013601863.1